Teichoic acid biosynthesis - Gelria sp. Kuro-4
KEGG pathway gek00552
Organism: Gelria sp. Kuro-4 (Prokaryotes > Bacteria > Clostridia > Gelria)
Genes are placed on KEGG's reference pathway by orthology. The organism may not use every step.
Only part of this genome's gene assignments is listed here.
Class: Metabolism > Glycan biosynthesis and metabolism

Teichoic acids (TAs) are a class of cell surface glycopolymers found in the cell wall of Gram-positive bacteria. They are anionic polymers consisting of glycerol phosphate (GroP) or ribitol phosphate (RboP) repeat units linked by phosphodiester bonds. There are two types of teichoic acids: wall teichoic acid (WTA), which is attached to peptidoglycan by a disaccharide linkage unit, and lipoteichoic acid (LTA), which is attached to the plasma membrane by the Glc-DAG anchor. The repat units of both WTA and LTA may further be modified by glycosyl residues and/or D-alanine esters, generating structural variations.

## Reactions
* di-trans,poly-cis-Undecaprenyl diphosphate => di-trans,poly-cis-Undecaprenyl phosphate. di-trans,poly-cis-Undecaprenyl diphosphate + H2O <=> di-trans,poly-cis-Undecaprenyl phosphate + Orthophosphate (R05627, EC 3.6.1.27). Catalysed by undecaprenyl-diphosphatase: uppP (kuro4_23630).
* UDP-N-acetyl-D-glucosamine + di-trans,poly-cis-Undecaprenyl phosphate => N-Acetyl-alpha-D-glucosaminyl-diphospho-ditrans,octacis-undecaprenol. UDP-N-acetyl-D-glucosamine + di-trans,poly-cis-Undecaprenyl phosphate <=> N-Acetyl-alpha-D-glucosaminyl-diphospho-ditrans,octacis-undecaprenol + UMP (R12859, EC 2.7.8.33). Catalysed by UDP-GlcNAc:undecaprenyl-phosphate/decaprenyl-phosphate GlcNAc-1-phosphate transferase: kuro4_08840.
* N-Acetyl-alpha-D-glucosaminyl-diphospho-ditrans,octacis-undecaprenol + UDP-N-acetyl-D-mannosamine => N-Acetyl-beta-D-mannosaminyl-(1->4)-N-acetyl-alpha-D-glucosaminyl-diphospho-ditrans,octacis-undecaprenol. UDP-N-acetyl-D-mannosamine + N-Acetyl-alpha-D-glucosaminyl-diphospho-ditrans,octacis-undecaprenol <=> N-Acetyl-beta-D-mannosaminyl-(1->4)-N-acetyl-alpha-D-glucosaminyl-diphospho-ditrans,octacis-undecaprenol + UDP (R06129, EC 2.4.1.187). Catalysed by N-acetylglucosaminyldiphosphoundecaprenol N-acetyl-beta-D-mannosaminyltransferase: kuro4_22450.
* UDP-D-glucose + 1,2-Diacyl-sn-glycerol => beta-Glc-DAG. UDP-D-glucose + 1,2-Diacyl-sn-glycerol <=> UDP + beta-Glc-DAG (R12898, EC 2.4.1.315). Catalysed by processive 1,2-diacylglycerol beta-glucosyltransferase: kuro4_27420.
* UDP-D-glucose + beta-Glc-DAG => Glc2-DAG. UDP-D-glucose + beta-Glc-DAG <=> UDP + Glc2-DAG (R12899, EC 2.4.1.315). Catalysed by processive 1,2-diacylglycerol beta-glucosyltransferase: kuro4_27420.
